# Carbohydrate metabolism > gluconeogenesis > pyruvate orthophosphate dikinase activity

Organism: Lotus japonicus
Source: MapMan bin assignment (PLAZA 5.0)

Carbohydrate metabolism > gluconeogenesis > pyruvate orthophosphate dikinase activity > pyruvate orthophosphate dikinase (1):
- Lj4g0014830

Carbohydrate metabolism > gluconeogenesis > pyruvate orthophosphate dikinase activity > regulatory pyruvate orthophosphate dikinase kinase (1):
Lj5g0006944

Identifier: 3.10.2
Parent bin: Carbohydrate metabolism > gluconeogenesis
Child terms with annotated genes: Carbohydrate metabolism > gluconeogenesis > pyruvate orthophosphate dikinase activity > pyruvate orthophosphate dikinase (1); Carbohydrate metabolism > gluconeogenesis > pyruvate orthophosphate dikinase activity > regulatory pyruvate orthophosphate dikinase kinase (1)
